# Nutrient uptake > phosphorus assimilation > phosphate uptake > phosphate transporter trafficking factor (PHF1)

Organism: Brassica napus
Source: MapMan bin assignment (PLAZA 5.0)

Genes assigned to this bin (4):
C04p40750, A09p45250, A04p07190, C08p27430

Identifier: 25.3.2.3
Parent bin: Nutrient uptake > phosphorus assimilation > phosphate uptake
